Alginate biosynthesis in Gilliamella apicola

Class: Glycan biosynthesis. Proteins placed by automatic annotation (unreviewed entries).

Other members. Genes: DKK70_02510 (A0A2V4E4P8)
